Organism: Candidatus Methylacidithermus pantelleriae. Proteins placed by automatic annotation (unreviewed entries).

Sub-pathway: isopentenyl diphosphate from 1-deoxy-D-xylulose 5-phosphate
Step 1 of 6: 1-deoxy-D-xylulose-5-phosphate reductoisomerase (EC 1.1.1.267). Genes: dxr (MPNT_10072, A0A8J2BJZ4)
  2-C-methyl-D-erythritol 4-phosphate + NADP(+) = 1-deoxy-D-xylulose 5-phosphate + NADPH + H(+) [RHEA:13717]
Step 2 of 6: 2-C-methyl-D-erythritol 4-phosphate cytidylyltransferase (EC 2.7.7.60). Genes: ispD (MPNT_130045, A0A8J2BIB2)
  2-C-methyl-D-erythritol 4-phosphate + CTP + H(+) = 4-CDP-2-C-methyl-D-erythritol + diphosphate [RHEA:13429]
Step 3 of 6: 4-(cytidine 5'-diphospho)-2-C-methyl-D-erythritol kinase (EC 2.7.1.148). Genes: ispE (MPNT_70006, A0A8J2BL46)
  4-CDP-2-C-methyl-D-erythritol + ATP = 4-CDP-2-C-methyl-D-erythritol 2-phosphate + ADP + H(+) [RHEA:18437]
Step 4 of 6: 2-C-methyl-D-erythritol 2,4-cyclodiphosphate synthase (EC 4.6.1.12). Genes: ispF (MPNT_390008, A0A8J2BR13)
  4-CDP-2-C-methyl-D-erythritol 2-phosphate = 2-C-methyl-D-erythritol 2,4-cyclic diphosphate + CMP [RHEA:23864]
Step 5 of 6: (E)-4-hydroxy-3-methylbut-2-enyl-diphosphate synthase (flavodoxin) (EC 1.17.7.3). Genes: ispG (MPNT_10070, A0A8J2BPW4)
  (2E)-4-hydroxy-3-methylbut-2-enyl diphosphate + oxidized [flavodoxin] + H2O + 2 H(+) = 2-C-methyl-D-erythritol 2,4-cyclic diphosphate + reduced [flavodoxin] [RHEA:43604]
Step 6 of 6: 4-hydroxy-3-methylbut-2-enyl diphosphate reductase (EC 1.17.7.4). Genes: ispH (MPNT_10450, A0A8J2FNA5)
  dimethylallyl diphosphate + 2 oxidized [2Fe-2S]-[ferredoxin] + H2O = (2E)-4-hydroxy-3-methylbut-2-enyl diphosphate + 2 reduced [2Fe-2S]-[ferredoxin] + 2 H(+) [RHEA:24825]
  isopentenyl diphosphate + 2 oxidized [2Fe-2S]-[ferredoxin] + H2O = (2E)-4-hydroxy-3-methylbut-2-enyl diphosphate + 2 reduced [2Fe-2S]-[ferredoxin] + 2 H(+) [RHEA:24488]

Pathway: isopentenyl diphosphate biosynthesis via DXP pathway (isoprenoid biosynthesis) in Candidatus Methylacidithermus pantelleriae.
